EMBL GEMs Bacillus daliensis CGMCC 1 10369, a genome-scale metabolic model of Bacillus daliensis CGMCC 1 10369: subsystems with one or two reactions
The model file names no subsystems; reactions are grouped by the subsystem or pathway that their identifiers have in BiGG, VMH, KEGG or MetaCyc, so a group may be only a fragment of its pathway.

- CoA + 3-Oxoadipyl-CoA => Acetyl-CoA + Succinyl-CoA in the cytosol. 3-oxoadipyl-CoA thiolase (EC 2.3.1.174), encoded by WP_090843750.1.
Subsystem: Benzoate degradation

- 4-Aminobutanal + H2O + NADP+ => 4-Aminobutanoate + 2 H+ + NADPH in the cytosol. 4-Aminobutyraldehyde:NAD+ oxidoreductase (EC 1.2.1.3), encoded by WP_090842888.1.
Subsystem: Urea cycle and metabolism of amino groups

- Acyl carrier protein + H2O => Apoprotein + H+ + Pantetheine 4'-phosphate in the cytosol. [acyl-carrier-protein] phosphodiesterase (EC 3.1.4.14), encoded by WP_090842123.1 or WP_090844128.1.
Subsystem: Vitamins & Cofactor Biosynthesis

- ATP + CoA + Propionate (n-C3:0) => AMP + Propanoyl-CoA + Diphosphate in the cytosol. Acetyl-CoA synthase (propionate) (EC 6.2.1.17), encoded by WP_090843089.1.
- ATP + Bicarbonate + Propanoyl-CoA => ADP + H+ + (S)-Methylmalonyl-CoA + Phosphate in the cytosol. Propionyl-CoA carboxylase (EC 6.4.1.3), encoded by WP_090841084.1 or WP_090843589.1 or (WP_090841084.1 and WP_090843586.1).
Subsystem: Propanoate metabolism

- CoA + NAD+ + R Acetoin => Acetaldehyde + Acetyl-CoA + H+ + NADH in the cytosol. Acetoin dehydrogenase, encoded by WP_090841131.1 and WP_090841133.1 and WP_090841794.1.
Subsystem: Alternate Carbon, Butanediol Metabolism

- Acetyl phosphate + H2O => Acetate + H+ + Phosphate in the cytosol. Acylphosphatase (2) (EC 3.6.1.7), encoded by WP_090842032.1.
Subsystem: Pyruvate Met

- DAMP + DATP <=> 2 DADP in the cytosol. Adenylate kinase (d form), encoded by WP_090842674.1.
- ATP + H+ + Sulfate => Adenosine 5'-phosphosulfate + Diphosphate in the cytosol. Sulfate adenylyltransferase (EC 2.7.7.4), encoded by WP_090844515.1.
Subsystem: Nucleotides

- 5-amino-1-(5-phospho-D-ribosyl)imidazole + ATP + CO2 + H2O => 5-amino-1-(5-phospho-D-ribosyl)imidazole-4-carboxylate + ADP + 2 H+ + Phosphate in the cytosol. Phosphoribosylaminoimidazole carboxylase  ATP dependent, encoded by WP_090844356.1 and WP_090844359.1.
Subsystem: Purine metabolism (De novo)

- 2-Oxoglutarate + D-Alanine <=> D-Glutamate + Pyruvate in the cytosol. D-alanine transaminase (EC 2.6.1.21), encoded by WP_090841348.1.
Subsystem: Stickland Reaction

- Hydrogen peroxide + Methanol => Formaldehyde + 2 H2O in the cytosol. Peroxidase (multiple substrates) (EC 1.11.1.7), encoded by WP_090842437.1.
- Formaldehyde + H2O + NAD+ => Formate + 2 H+ + NADH in the cytosol. Aldehyde dehydrogenase  formaldehyde  NAD (EC 1.2.1.46), encoded by WP_090843795.1.
Subsystem: Redox Metabolism

- Betaine aldehyde + H2O + NAD+ => Glycine betaine + 2 H+ + NADH in the cytosol. Betaine-aldehyde dehydrogenase (EC 1.2.1.8), encoded by WP_090843302.1 or WP_090843331.1.
- Glycine + H+ + Lipoylprotein => CO2 + S Aminomethyldihydrolipoylprotein in the cytosol. Glycine-cleavage complex (EC 1.4.4.2), encoded by WP_090840717.1 and WP_090840719.1.
Subsystem: Glycine, serine and threonine metabolism

- Betaine aldehyde + H2O + NADP+ => Glycine betaine + 2 H+ + NADPH in the cytosol. Betaine-aldehyde dehydrogenase (EC 1.2.1.8), encoded by WP_090843302.1.
- H2O + Choline sulfate => Choline + H+ + Sulfate in the cytosol. CHOLINE-SULFATASE-RXN (EC 3.1.6.6), encoded by WP_090842935.1.
Subsystem: Alternate Carbon and Nitrogen source, Amines and Polyamines Metabolism

- H2O + NAD+ + Benzaldehyde => 2 H+ + NADH + Benzoate in the cytosol. Benzaldehyde dehydrogenase (EC 1.2.1.29), encoded by WP_090843795.1.
- H2O + NAD+ + 4-Hydroxybenzaldehyde => 4-Hydroxybenzoate + 2 H+ + NADH in the cytosol. VNDH 2 (EC 1.2.1.64), encoded by WP_090843795.1.
Subsystem: Aromatic Compound degradation

- O2 + Catechol => 2-Hydroxymuconate semialdehyde in the cytosol. Catechol 2 3 dioxygenase (EC 1.13.11.2), encoded by WP_090842626.1.
- H2O + 2-Hydroxymuconate semialdehyde => Formate + 2 H+ + 2-Oxopent-4-enoate in the cytosol. 2 hydroxymuconic semi aldehyde (EC 3.7.1.9), encoded by WP_090842228.1.
Subsystem: Aromatic Compounds Degradation, Toluene Pathway

- Choline + NAD+ => Betaine aldehyde + H+ + NADH in the cytosol. Choline dehydrogenase (EC 1.1.1.1), encoded by WP_090842916.1 or WP_090843299.1.
- D-Alanine + H2O + O2 => Hydrogen peroxide + Ammonium + Pyruvate in the cytosol. D amino acid oxidase (EC 1.4.3.3), encoded by WP_090842090.1.
Subsystem: Other Amino Acid Metabolism

- Dihydroneopterin => Glycolaldehyde + 2 Amino 4 hydroxy 6 hydroxymethyl 7 8 dihydropteridine in the cytosol. Dihydroneopterin aldolase, encoded by WP_090844752.1.
Subsystem: Folate biosynthesis

- GTP + 3 H2O => Formate + 2 H+ + Diphosphate + 2 5 Diamino 6 hydroxy 4 5 phosphoribosylamino pyrimidine in the cytosol. GTP cyclohydrolase II, encoded by WP_090840575.1.
- H+ + H2O + 2 5 Diamino 6 hydroxy 4 5 phosphoribosylamino pyrimidine => 5-Amino-6-(5'-phosphoribosylamino)uracil + Ammonium in the cytosol. Diaminohydroxyphosphoribosylaminopyrimidine deaminase, encoded by WP_090840577.1.
Subsystem: Riboflavin metabolism

- 3 H+ + Malonyl-CoA + 2 NADPH + Octadecanoate (n-C18:0) => CO2 + CoA + H2O + 2 NADP+ + Arachidic acid in the cytosol. FAS200, no gene assigned.
Subsystem: Fatty Acid Metabolism

- 3 H+ + Malonyl-[acyl-carrier protein] + 2 NADPH + Octadecanoyl-ACP (n-C18:0ACP) => Acyl carrier protein + CO2 + H2O + 2 NADP+ + Eicosanoyl-ACP (n-C20:0) in the cytosol. Fatty acid biosynthesis (n-C20:0), no gene assigned.
- Acetyl-CoA + 22 H+ + 8 Malonyl-CoA + 15 NADPH => 8 CO2 + 9 CoA + 7 H2O + 15 NADP+ + Octadecenoate (n-C18:1) in the cytosol. B-ketoacyl synthetase (n-C18:1), no gene assigned.
Subsystem: Fatty acid synthesis

- Formate + NAD+ => CO2 + NADH in the cytosol. Formate dehydrogenase (EC 1.2.1.2), encoded by WP_090843965.1 and WP_090844076.1.
Subsystem: Methane metabolism

- 5,6,7,8-Tetrahydrofolate + S Aminomethyldihydrolipoylprotein => 5,10-Methylenetetrahydrofolate + Ammonium + Dihydrolipolprotein in the cytosol. Glycine cleavage complex (EC 2.1.2.10), encoded by WP_090840721.1 or (WP_090840721.1 and WP_090843854.1).
Subsystem: One carbon pool by folate

- 2 Reduced glutathione + Hydrogen peroxide => Oxidized glutathione + 2 H2O in the cytosol. Glutathione peridoxase (EC 1.11.1.9), encoded by WP_090843457.1.
Subsystem: Glutathione metabolism

- 2-Hydroxyhepta-2-4-dienedioate <=> 2-Oxohept-3-ene-1,7-dioate in the cytosol. 2-hydroxyhepta-2,4-diene-1,7-dioate isomerase, encoded by WP_090842622.1.
Subsystem: Tyrosine metabolism

- Hydroxymethylglutaryl CoA => Acetoacetate + Acetyl-CoA in the cytosol. Hydroxymethylglutaryl-CoA lyase (EC 4.1.3.4), encoded by WP_090843587.1.
Subsystem: Terpenoid backbone biosynthesis

- Isocitrate + NAD+ <=> 2-Oxoglutarate + CO2 + NADH in the cytosol. Isocitrate dehydrogenase (NAD) (EC 1.1.1.41), encoded by WP_090842554.1.
Subsystem: Citrate cycle (TCA cycle)

- Potassium [cytosol] + H+ [extracellular space] => H+ [cytosol] + Potassium [extracellular space]. Potassium transport out via proton antiport, encoded by WP_090840895.1 or WP_090840897.1 or WP_090840899.1 or WP_090840901.1 or WP_090840906.1 or WP_090841098.1.
Subsystem: Channel-type facilitator

- H2O + Maltose => 2 D-Glucose in the cytosol. Alpha glucosidase (EC 3.2.1.20), encoded by WP_090842102.1.
Subsystem: Starch and sucrose metabolism

- D-Glucose 6-phosphate => 1D-myo-Inositol 1-phosphate in the cytosol. Myo Inositol 1 phosphate synthase (EC 5.5.1.4), no gene assigned.
Subsystem: Inositol phosphate metabolism

- CoA + NAD+ + Propanal <=> H+ + NADH + Propanoyl-CoA in the cytosol. Methylmalonate-semialdehyde dehydrogenase (propanol) (EC 1.2.1.87), encoded by WP_090843272.1.
Subsystem: 1 2 Propanediol Catabolism

- H+ + 5,10-Methylenetetrahydrofolate + 2 NADH + Ferredoxin (oxidized form 4:2) <=> 5-Methyltetrahydrofolate + 2 NAD+ + Ferredoxin (reduced form 4:2) in the cytosol. 5,10-methylenetetrahydrofolate reductase (Ferredoxin) Electron bifurcating, no gene assigned.
Subsystem: Wood Ljungadhl Pathway

- H+ + Nicotinate + 5-Phospho-alpha-D-ribose 1-diphosphate => Nicotinate D-ribonucleotide + Diphosphate in the cytosol. NAPRTase (EC 2.4.2.11), encoded by WP_090843218.1.
Subsystem: Nicotinate and nicotinamide metabolism

- ATP + H2O => ADP + H+ + Phosphate in the cytosol. Nucleoside-triphosphatase (ATP) (EC 3.6.4.9), encoded by WP_090839858.1 or WP_090840861.1 or WP_090844617.1.
- ATP + H2O => ADP + H+ + Phosphate in the cytosol. ATP maintenance requirement (EC 3.6.1.15, 3.6.1.3, 3.6.1.5), spontaneous (no gene).
Subsystem: Biomass and maintenance functions

- H+ + Pyruvate + Lipoamide => CO2 + S-Acetyldihydrolipoamide in the cytosol. Pyruvate dehydrogenase (lipoamide) (EC 1.2.4.1), no gene assigned.
- CoA + S-Acetyldihydrolipoamide <=> Acetyl-CoA + Dihydrolipoamide in the cytosol. Pyruvate dehydrogenase (dihydrolipoamide) reversible (EC 2.3.1.12), no gene assigned.
Subsystem: Gluconeogenesis

- NAD+ + Dihydrolipoamide => H+ + NADH + Lipoamide in the cytosol. Pyruvate dehydrogenase (dihydrolipoamide dehydrogenase) reversible (EC 1.8.1.4), encoded by WP_090839691.1 or WP_090843555.1.
Subsystem: TCA cycle

- ATP + Diphosphate => ADP + Inorganic triphosphate in the cytosol. Polyphosphate kinase, encoded by WP_090840795.1 or WP_090841431.1.
Subsystem: Respiration

- ATP + D-Ribulose 5-phosphate => ADP + H+ + D-Ribulose 1,5-bisphosphate in the cytosol. Phosphoribulokinase (EC 2.7.1.19), encoded by WP_090841738.1.
Subsystem: Calvin cycle/Pentose phosphate pathway

- 399 H2O + Pullulan (n=1200 repeat units, alpha-1,4 and alph-1,6 bounds) => 400 Maltotriose in the extracellular space. Pullulane hydrolysis by alpha-1,6 pullulanase and ?, encoded by WP_090843204.1.
Subsystem: Starch metabolism

- O2 + Pyridoxine => Hydrogen peroxide + Pyridoxal in the cytosol. Pyridoxine oxidase (EC 1.4.3.5), encoded by WP_090843381.1.
Subsystem: Vitamin B6 metabolism

- H2O + Raffinose => D-Fructose + Melibiose in the cytosol. Raffinose hydrolyzing enzyme (EC 3.2.1.26), encoded by WP_090842989.1 or WP_090844038.1.
Subsystem: Raffinose Metabolism

- H2O + Raffinose => D-Fructose + Melibiose in the periplasm. Raffinose hydrolase (EC 3.2.1.26), encoded by WP_090842989.1.
Subsystem: Alternate Carbon source

- O2 + D-Ribulose 1,5-bisphosphate => 2-Phosphoglycolate + 3-Phospho-D-glycerate + 2 H+ in the cytosol. Ribulose-bisphosphate carboxylase (EC 4.1.1.39), no gene assigned.
Subsystem: Carbon fixation

- H+ [extracellular space] + D-Sorbitol [extracellular space] => H+ [cytosol] + D-Sorbitol [cytosol]. D sorbitol transport in via proton symport, no gene assigned.
Subsystem: Secondary transporters

- H+ + NADPH + Succinyl-CoA <=> CoA + NADP+ + Succinic semialdehyde in the cytosol. Succinyl-coA reductase (NADPH) (EC 1.2.1.76), encoded by WP_090842908.1.
Subsystem: Oxidoreduction of electron transfer metabolites

- ATP [cytosol] + H2O [cytosol] + Succinate [extracellular space] => ADP [cytosol] + H+ [cytosol] + Phosphate [cytosol] + Succinate [cytosol]. Succinate transport via ABC system, encoded by WP_090842928.1.
Subsystem: SUCC transport

- Hydrogen peroxide + Reduced thioredoxin => 2 H2O + Oxidized thioredoxin in the cytosol. Hydrogen peroxide reductase (thioredoxin) (EC 1.11.1.16), encoded by WP_090840553.1 and WP_090841274.1.
Subsystem: Cofactor and Prosthetic Group Metabolism

- H2O + Thiamin => 4-Amino-5-hydroxymethyl-2-methylpyrimidine + 4-Methyl-5-(2-hydroxyethyl)-thiazole + H+ in the cytosol. Thiaminase (EC 3.5.99.2), encoded by WP_090843684.1 or WP_090844001.1.
Subsystem: Thiamine metabolism

- 2-Oxoglutarate + L-Tryptophan <=> L-Glutamate + Indolepyruvate in the cytosol. Tryptophan transaminase (EC 2.6.1.27), encoded by WP_090844119.1.
Subsystem: Tryptophan metabolism

- H2O + UDP-N-acetyl-D-glucosamine => N-Acetyl-D-mannosamine + H+ + UDP in the cytosol. UDP-N-acetyl-D-glucosamine 2-epimerase (Hydrolysis) (EC 5.1.3.7), encoded by WP_090843448.1.
Subsystem: Aminosugar metabolism

- H2O + Xylan (12 backbone units, 3 glcur side chain) => Xylan (4 backbone units, 1 glcur side chain) + Xylan (8 backbone units, 2 glcur side chain) in the extracellular space. Xylanase (endo-acting) (extracellular), encoded by WP_090843673.1.
- H2O + Xylan (8 backbone units, 2 glcur side chain) => 2 Xylan (4 backbone units, 1 glcur side chain) in the extracellular space. Xylanase (endo-acting) (extracellular), encoded by WP_090843673.1.
Subsystem: Xylan Metabolism